Organism: Pseudothauera nasutitermitis. Proteins placed by automatic annotation (unreviewed entries).

Sub-pathway: glycolate from 2-phosphoglycolate
Step 1 of 1: phosphoglycolate phosphatase (EC 3.1.3.18). Genes: E6C76_14105 (A0A4S4AUX8)
  2-phosphoglycolate + H2O = glycolate + phosphate [RHEA:14369]

Pathway: glycolate biosynthesis (organic acid metabolism) in Pseudothauera nasutitermitis.
